Hormone signaling, transport, and metabolism

Organism: Pinus taeda
Source: Plant Reactome R-PTA-2744341

Inferred computationally, by protein orthology, from the curated rice pathway; names of forms and residue numbers follow that pathway's proteins.

Parent pathway: Metabolism and regulation
Contains the pathways:
- Strigolactone biosynthesis (followed by: Strigolactone signaling)
- Strigolactone signaling
- IAA biosynthesis I
- IAA biosynthesis II
- IAA biosynthesis VI (via indole-3-acetamide)
- Brassinosteroid biosynthesis II
- Trans-zeatin biosynthesis
- Cytokinins 7-N-glucoside biosynthesis
- Cytokinins 9-N-glucoside biosynthesis
- Cytokinins-O-glucoside biosynthesis
- Jasmonic acid biosynthesis
- Jasmonic acid signaling
- GA12 biosynthesis
- ABA biosynthesis and mediated signaling
- Abscisic acid homeostasis
- Ethylene biosynthesis and signaling
- Brassinosteroid signaling
- Gibberellin signaling
- Salicylic acid signaling
- Auxin signalling
- Auxin transport

Participating genes (sub-pathways included) (625): PITA_000000111-RA, PITA_000000113-RA, PITA_000000114-RA, PITA_000000270-RA, PITA_000000277-RA, PITA_000000378-RA, PITA_000000385-RA, PITA_000000584-RA, PITA_000000595-RA, PITA_000000599-RA, PITA_000000601-RA, PITA_000000734-RA, PITA_000001039-RA, PITA_000001122-RA, PITA_000001123-RA, PITA_000001124-RA, PITA_000001125-RA, PITA_000001216-RA, PITA_000001645-RA, PITA_000001712-RA, PITA_000001713-RA, PITA_000001952-RA, PITA_000002321-RA, PITA_000002540-RA, PITA_000002579-RA, PITA_000002652-RA, PITA_000002681-RA, PITA_000003033-RA, PITA_000003490-RA, PITA_000003491-RA, PITA_000003501-RA, PITA_000003882-RA, PITA_000004156-RA, PITA_000004174-RA, PITA_000004391-RA, PITA_000004686-RA, PITA_000004728-RA, PITA_000004730-RA, PITA_000004869-RA, PITA_000004872-RA, PITA_000004875-RA, PITA_000004879-RA, PITA_000005269-RA, PITA_000005367-RA, PITA_000005498-RA, PITA_000005499-RA, PITA_000005625-RA, PITA_000005637-RA, PITA_000005773-RA, PITA_000006232-RA, PITA_000006287-RA, PITA_000006288-RA, PITA_000006289-RA, PITA_000006541-RA, PITA_000006928-RA, PITA_000007828-RA, PITA_000007885-RA, PITA_000007989-RA, PITA_000007990-RA, PITA_000008056-RA, PITA_000008129-RA, PITA_000008358-RA, PITA_000008392-RA, PITA_000008428-RA, PITA_000008617-RA, PITA_000008622-RA, PITA_000008655-RA, PITA_000008681-RA, PITA_000008836-RA, PITA_000008838-RA, PITA_000008839-RA, PITA_000008896-RA, PITA_000008974-RA, PITA_000008975-RA, PITA_000009195-RA, PITA_000009823-RA, PITA_000009902-RA, PITA_000010047-RA, PITA_000010048-RA, PITA_000010121-RA, PITA_000010329-RA, PITA_000010486-RA, PITA_000010552-RA, PITA_000010742-RA, PITA_000010839-RA, PITA_000011270-RA, PITA_000011273-RA, PITA_000011286-RA, PITA_000011343-RA, PITA_000011643-RA, PITA_000011908-RA, PITA_000011909-RA, PITA_000011978-RA, PITA_000012344-RA, PITA_000012975-RA, PITA_000013086-RA, PITA_000013100-RA, PITA_000013254-RA, PITA_000013281-RA, PITA_000013282-RA, PITA_000013382-RA, PITA_000013420-RA, PITA_000013695-RA, PITA_000013697-RA, PITA_000013698-RA, PITA_000013699-RA, PITA_000013703-RA, PITA_000013780-RA, PITA_000013936-RA, PITA_000014181-RA, PITA_000014204-RA, PITA_000014206-RA, PITA_000014207-RA, PITA_000014209-RA, PITA_000014317-RA, PITA_000014580-RA, PITA_000014589-RA, PITA_000014634-RA, PITA_000014675-RA, PITA_000014827-RA, PITA_000014890-RA, PITA_000015143-RA, PITA_000015247-RA, PITA_000015546-RA, PITA_000015659-RA, PITA_000015672-RA, PITA_000015762-RA, PITA_000015763-RA, PITA_000015764-RA, PITA_000015765-RA, PITA_000015881-RA, PITA_000015886-RA, PITA_000015971-RA, PITA_000015972-RA, PITA_000015991-RA, PITA_000016257-RA, PITA_000016262-RA, PITA_000016351-RA, PITA_000016469-RA, PITA_000016479-RA, PITA_000016480-RA, PITA_000016618-RA, PITA_000016965-RA, PITA_000016970-RA, PITA_000016972-RA, PITA_000017973-RA, PITA_000018002-RA, PITA_000018271-RA, PITA_000018375-RA, PITA_000018376-RA, PITA_000018378-RA, PITA_000018379-RA, PITA_000018409-RA, PITA_000018423-RA, PITA_000018427-RA, PITA_000018428-RA, PITA_000018462-RA, PITA_000018560-RA, PITA_000018818-RA, PITA_000018852-RA, PITA_000018884-RA, PITA_000018931-RA, PITA_000019470-RA, PITA_000019549-RA, PITA_000019638-RA, PITA_000019878-RA, PITA_000020144-RA, PITA_000020145-RA, PITA_000020146-RA, PITA_000020329-RA, PITA_000020390-RA, PITA_000020741-RA, PITA_000020962-RA, PITA_000020966-RA, PITA_000020967-RA, PITA_000020968-RA, PITA_000020992-RA, PITA_000021417-RA, PITA_000021420-RA, PITA_000021474-RA, PITA_000022060-RA, PITA_000022231-RA, PITA_000022232-RA, PITA_000022455-RA, PITA_000022456-RA, PITA_000022471-RA, PITA_000022473-RA, PITA_000022502-RA, PITA_000022775-RA, PITA_000022924-RA, PITA_000022964-RA, PITA_000023110-RA, PITA_000023193-RA, PITA_000023298-RA, PITA_000023538-RA, PITA_000023674-RA, PITA_000023688-RA, PITA_000023912-RA, PITA_000024316-RA, PITA_000024589-RA, PITA_000024591-RA, PITA_000024726-RA, PITA_000024834-RA, PITA_000024873-RA, PITA_000024886-RA, PITA_000025005-RA, PITA_000025024-RA, PITA_000025142-RA, PITA_000025180-RA, PITA_000025222-RA, PITA_000025276-RA, PITA_000025515-RA, PITA_000025516-RA, PITA_000025520-RA, PITA_000025521-RA, PITA_000025614-RA, PITA_000025722-RA, PITA_000026170-RA, PITA_000026172-RA, PITA_000026622-RA, PITA_000026658-RA, PITA_000026798-RA, PITA_000026952-RA, PITA_000027081-RA, PITA_000027426-RA, PITA_000027476-RA, PITA_000027613-RA, PITA_000027819-RA, PITA_000027938-RA, PITA_000027939-RA, PITA_000027941-RA, PITA_000027943-RA, PITA_000027948-RA, PITA_000027966-RA, PITA_000028013-RA, PITA_000028183-RA, PITA_000028184-RA, PITA_000028237-RA, PITA_000028304-RA, PITA_000028305-RA, PITA_000028633-RA, PITA_000028922-RA, PITA_000028923-RA, PITA_000029231-RA, PITA_000029614-RA, PITA_000029918-RA, PITA_000030011-RA, PITA_000030297-RA, PITA_000030354-RA, PITA_000030737-RA, PITA_000031476-RA, PITA_000031521-RA, PITA_000031545-RA, PITA_000031671-RA, PITA_000031833-RA, PITA_000032021-RA, PITA_000032261-RA, PITA_000032417-RA, PITA_000032761-RA, PITA_000032956-RA, PITA_000033015-RA, PITA_000033244-RA, PITA_000033319-RA, PITA_000033331-RA, PITA_000033561-RA, PITA_000034123-RA, PITA_000034296-RA, PITA_000034497-RA, PITA_000034499-RA, PITA_000034622-RA, PITA_000034923-RA, PITA_000035359-RA, PITA_000035585-RA, PITA_000035658-RA, PITA_000035748-RA, PITA_000036137-RA, PITA_000036419-RA, PITA_000036464-RA, PITA_000036540-RA, PITA_000036965-RA, PITA_000037017-RA, PITA_000037345-RA, PITA_000037478-RA, PITA_000037641-RA, PITA_000037776-RA, PITA_000037777-RA, PITA_000038138-RA, PITA_000038215-RA, PITA_000038221-RA, PITA_000038323-RA, PITA_000038393-RA, PITA_000038394-RA, PITA_000038395-RA, PITA_000038493-RA, PITA_000038595-RA, PITA_000039402-RA, PITA_000039501-RA, PITA_000039502-RA, PITA_000039605-RA, PITA_000039706-RA, PITA_000040227-RA, PITA_000040235-RA, PITA_000040374-RA, PITA_000040375-RA, PITA_000040612-RA, PITA_000040628-RA, PITA_000040676-RA, PITA_000040754-RA, PITA_000041894-RA, PITA_000041978-RA, PITA_000042471-RA, PITA_000042541-RA, PITA_000042597-RA, PITA_000042744-RA, PITA_000043034-RA, PITA_000043285-RA, PITA_000043438-RA, PITA_000043439-RA, PITA_000043453-RA, PITA_000043718-RA, PITA_000043947-RA, PITA_000044395-RA, PITA_000044512-RA, PITA_000044561-RA, PITA_000044653-RA, PITA_000044782-RA, PITA_000044838-RA, PITA_000045079-RA, PITA_000045390-RA, PITA_000045495-RA, PITA_000045717-RA, PITA_000046117-RA, PITA_000046162-RA, PITA_000046214-RA, PITA_000046407-RA, PITA_000046423-RA, PITA_000046447-RA, PITA_000046468-RA, PITA_000046592-RA, PITA_000046625-RA, PITA_000046709-RA, PITA_000046860-RA, PITA_000047294-RA, PITA_000047584-RA, PITA_000048318-RA, PITA_000048435-RA, PITA_000049047-RA, PITA_000049159-RA, PITA_000049469-RA, PITA_000049780-RA, PITA_000049843-RA, PITA_000049844-RA, PITA_000050372-RA, PITA_000050521-RA, PITA_000050601-RA, PITA_000050743-RA, PITA_000051014-RA, PITA_000051804-RA, PITA_000051828-RA, PITA_000051834-RA, PITA_000051865-RA, PITA_000052181-RA, PITA_000052357-RA, PITA_000052820-RA, PITA_000052929-RA, PITA_000052999-RA, PITA_000053205-RA, PITA_000053433-RA, PITA_000054027-RA, PITA_000054029-RA, PITA_000054228-RA, PITA_000054342-RA, PITA_000054420-RA, PITA_000054453-RA, PITA_000054525-RA, PITA_000054891-RA, PITA_000054892-RA, PITA_000054996-RA, PITA_000055063-RA, PITA_000055321-RA, PITA_000055978-RA, PITA_000056026-RA, PITA_000056027-RA, PITA_000056085-RA, PITA_000056295-RA, PITA_000056584-RA, PITA_000056866-RA, PITA_000057043-RA, PITA_000057276-RA, PITA_000057706-RA, PITA_000057707-RA, PITA_000057708-RA, PITA_000057709-RA, PITA_000057860-RA, PITA_000057958-RA, PITA_000058180-RA, PITA_000058198-RA, PITA_000058242-RA, PITA_000058385-RA, PITA_000058443-RA, PITA_000058570-RA, PITA_000058771-RA, PITA_000058792-RA, PITA_000059228-RA, PITA_000059838-RA, PITA_000060056-RA, PITA_000060057-RA, PITA_000060100-RA, PITA_000060217-RA, PITA_000060228-RA, PITA_000060294-RA, PITA_000060512-RA, PITA_000060513-RA, PITA_000060589-RA, PITA_000060831-RA, PITA_000060930-RA, PITA_000061174-RA, PITA_000061218-RA, PITA_000061602-RA, PITA_000061614-RA, PITA_000062090-RA, PITA_000062314-RA, PITA_000062315-RA, PITA_000062588-RA, PITA_000063326-RA, PITA_000063340-RA, PITA_000063463-RA, PITA_000063552-RA, PITA_000063592-RA, PITA_000063593-RA, PITA_000063609-RA, PITA_000063970-RA, PITA_000064099-RA, PITA_000064570-RA, PITA_000064753-RA, PITA_000065245-RA, PITA_000065409-RA, PITA_000065617-RA, PITA_000065619-RA, PITA_000065675-RA, PITA_000065693-RA, PITA_000065903-RA, PITA_000066036-RA, PITA_000066461-RA, PITA_000066723-RA, PITA_000066812-RA, PITA_000067036-RA, PITA_000067151-RA, PITA_000067292-RA, PITA_000067479-RA, PITA_000067480-RA, PITA_000067547-RA, PITA_000067565-RA, PITA_000067714-RA, PITA_000067715-RA, PITA_000068326-RA, PITA_000068376-RA, PITA_000068406-RA, PITA_000068593-RA, PITA_000068812-RA, PITA_000068920-RA, PITA_000068948-RA, PITA_000069009-RA, PITA_000069013-RA, PITA_000069098-RA, PITA_000069109-RA, PITA_000069481-RA, PITA_000069593-RA, PITA_000070006-RA, PITA_000070258-RA, PITA_000070300-RA, PITA_000070604-RA, PITA_000070804-RA, PITA_000070980-RA, PITA_000071329-RA, PITA_000071719-RA, PITA_000071811-RA, PITA_000072013-RA, PITA_000072272-RA, PITA_000072402-RA, PITA_000072633-RA, PITA_000072961-RA, PITA_000072962-RA, PITA_000073300-RA, PITA_000073545-RA, PITA_000073684-RA, PITA_000073694-RA, PITA_000073851-RA, PITA_000074153-RA, PITA_000074583-RA, PITA_000074584-RA, PITA_000074837-RA, PITA_000075041-RA, PITA_000075472-RA, PITA_000075664-RA, PITA_000075706-RA, PITA_000075724-RA, PITA_000075864-RA, PITA_000076257-RA, PITA_000076423-RA, PITA_000076454-RA, PITA_000076511-RA, PITA_000076530-RA, PITA_000076557-RA, PITA_000076594-RA, PITA_000076688-RA, PITA_000076798-RA, PITA_000076949-RA, PITA_000076997-RA, PITA_000077012-RA, PITA_000077098-RA, PITA_000077234-RA, PITA_000077267-RA, PITA_000077541-RA, PITA_000077847-RA, PITA_000077861-RA, PITA_000078261-RA, PITA_000078678-RA, PITA_000078925-RA, PITA_000079113-RA, PITA_000080002-RA, PITA_000080003-RA, PITA_000080371-RA, PITA_000080425-RA, PITA_000080445-RA, PITA_000080447-RA, PITA_000080510-RA, PITA_000080558-RA, PITA_000080597-RA, PITA_000080838-RA, PITA_000081095-RA, PITA_000081202-RA, PITA_000081379-RA, PITA_000081420-RA, PITA_000081421-RA, PITA_000081428-RA, PITA_000081568-RA, PITA_000081653-RA, PITA_000081785-RA, PITA_000082160-RA, PITA_000082695-RA, PITA_000082706-RA, PITA_000082732-RA, PITA_000082850-RA, PITA_000082952-RA, PITA_000083226-RA, PITA_000083447-RA, PITA_000083711-RA, PITA_000083834-RA, PITA_000083891-RA, PITA_000084022-RA, PITA_000084549-RA, PITA_000084553-RA, PITA_000084631-RA, PITA_000084838-RA, PITA_000084840-RA, PITA_000085015-RA, PITA_000085177-RA, PITA_000085701-RA, PITA_000086040-RA, PITA_000086333-RA, PITA_000086381-RA, PITA_000086385-RA, PITA_000086415-RA, PITA_000086590-RA, PITA_000086839-RA, PITA_000086970-RA, PITA_000087097-RA, PITA_000087154-RA, PITA_000087537-RA, PITA_000087673-RA, PITA_000088179-RA, PITA_000088275-RA, PITA_000088282-RA, PITA_000088294-RA, PITA_000088343-RA, PITA_000088369-RA, PITA_000088430-RA, PITA_000088464-RA, PITA_000088487-RA, PITA_000088629-RA, PITA_000088641-RA, PITA_000088688-RA, PITA_000089013-RA, PITA_000089083-RA, PITA_000089096-RA, PITA_000089270-RA, PITA_000089282-RA, PITA_000089283-RA, PITA_000089483-RA, PITA_000089576-RA, PITA_000089814-RA, PITA_000089894-RA, PITA_000090181-RA, PITA_000090561-RA, PITA_000090657-RA, PITA_000090702-RA, PITA_000090783-RA, PITA_000090811-RA, PITA_000090826-RA, PITA_000090942-RA, PITA_000091203-RA, PITA_000091352-RA, PITA_000091418-RA, PITA_000091489-RA, PITA_000091499-RA, PITA_000091612-RA, PITA_000092792-RA, PITA_000092895-RA, PITA_000093177-RA, PITA_000093622-RA, PITA_000094070-RA, PITA_000094127-RA, PITA_000094434-RA, PITA_000094746-RA, PITA_000094904-RA, PITA_000095004-RA, PITA_000095005-RA, PITA_000095287-RA, PITA_000095543-RA, PITA_000095567-RA, PITA_000095898-RA, PITA_000096025-RA, PITA_000096218-RA, PITA_000096274-RA